1,4-dihydroxy-2-naphthoate biosynthesis in Pseudoprevotella muciniphila

Class: Quinol/quinone metabolism. Proteins placed by automatic annotation (unreviewed entries).

Sub-pathway: 1,4-dihydroxy-2-naphthoate from chorismate
Step 6 of 7: 1,4-dihydroxy-2-naphthoyl-CoA synthase (EC 4.1.3.36). Genes: menB (C7Y71_001885, A0A5P8E4I1)
  2-succinylbenzoyl-CoA + H(+) = 1,4-dihydroxy-2-naphthoyl-CoA + H2O [RHEA:26562]
